Organism: Mycobacterium florentinum. Proteins placed by automatic annotation (unreviewed entries).

Other members. Genes: AWC05_07240 (A0A1X1TVG6), AWC05_28530 (A0A1X1TZW3)

Pathway: phospholipid metabolism (lipid metabolism) in Mycobacterium florentinum.
